Molybdopterin biosynthesis in Thiomicrospira cyclica ALM1

Class: Cofactor biosynthesis. Proteins placed by automatic annotation (unreviewed entries).

Member: molybdopterin synthase (EC 2.8.1.12). Genes: Thicy_0008 (F6DB44)
  2 [molybdopterin-synthase sulfur-carrier protein]-C-terminal-Gly-aminoethanethioate + cyclic pyranopterin phosphate + H2O = molybdopterin + 2 [molybdopterin-synthase sulfur-carrier protein]-C-terminal Gly-Gly + 2 H(+) [RHEA:26333]
Member: molybdopterin adenylyltransferase (EC 2.7.7.75). Genes: Thicy_0438 (F6DBA4)
  molybdopterin + ATP + H(+) = adenylyl-molybdopterin + diphosphate [RHEA:31331]
Member: molybdopterin molybdotransferase (EC 2.10.1.1). Genes: Thicy_0009 (F6DB45), Thicy_0787 (F6DCH3)
  adenylyl-molybdopterin + molybdate = Mo-molybdopterin + AMP + H(+) [RHEA:35047]
Member: GTP 3',8-cyclase (EC 4.1.99.22). Genes: moaA (Thicy_0006, F6DB42)
  GTP + AH2 + S-adenosyl-L-methionine = (8S)-3',8-cyclo-7,8-dihydroguanosine 5'-triphosphate + 5'-deoxyadenosine + L-methionine + A + H(+) [RHEA:49576]
Member: cyclic pyranopterin monophosphate synthase (EC 4.6.1.17). Genes: moaC (Thicy_0010, F6DB46)
  (8S)-3',8-cyclo-7,8-dihydroguanosine 5'-triphosphate = cyclic pyranopterin phosphate + diphosphate [RHEA:49580]
Other members. Genes: Thicy_0007 (F6DB43)
